Organism: Hyphomonas jannaschiana VP2. Proteins placed by automatic annotation (unreviewed entries).

Sub-pathway: protoheme from protoporphyrin-IX
Step 1 of 1: protoporphyrin ferrochelatase (EC 4.98.1.1); coproporphyrin ferrochelatase (EC 4.99.1.9). Genes: hemH (HJA_09404, A0A059FD84)
  heme b + 2 H(+) = protoporphyrin IX + Fe(2+) [RHEA:22584]
  Fe-coproporphyrin III + 2 H(+) = coproporphyrin III + Fe(2+) [RHEA:49572]

Pathway: protoheme biosynthesis (porphyrin-containing compound metabolism) in Hyphomonas jannaschiana VP2.
